Target: Baiap2
Organism: Mus musculus (translated from human by orthology)
Identifier: Q8BKX1
Protein name: BAR/IMD domain-containing adapter protein 2

Regulation collected from pathway and interaction resources:
1. Cdc42 (Cell division control protein 42 homolog) activates Baiap2 [BioGRID, DIP, HINT, HPRD, IntAct, Lit-BM-17, SIGNOR, SPIKE; PMID 17430976, 24584464, 11130076, 11157984, 11696321, 12504591, 21311754, 31478661, 19171758, 24076653, 20936779, 16713569]
2. Rac2 activates Baiap2 [ACSN, HINT, HPRD, IntAct, KEGG, SIGNOR, SPIKE, Wang; PMID 11152757, 12054568, 12480336, 16212495, 16702231, 9843499, 11130076, 11696321, 17003044, 19171758, 16713569]
3. Diaph1 activates Baiap2 [Cui2007, HPRD, SPIKE, Wang; PMID 10814512, 16713569]
4. Prkaa2 (5'-AMP-activated protein kinase catalytic subunit alpha-2) inhibits Baiap2 [HPRD, PhosphoSite, SIGNOR, iPTMnet, phosphoELM; PMID 19933840, 22137581]
5. Prkag2 (5'-AMP-activated protein kinase subunit gamma-2) acts on Baiap2 [SIGNOR; PMID 19933840, 22137581]
6. Insr (Insulin receptor) acts on Baiap2 [NetworKIN, SPIKE; PMID 17570479]
7. Kank1 (KN motif and ankyrin repeat domains 1) inhibits Baiap2 [HPRD, IntAct, SIGNOR; PMID 19171758]
8. Mark2 inhibits Baiap2 [HPRD, PhosphoSite, REACH, SIGNOR, Sparser, iPTMnet, phosphoELM; PMID 21282462]
9. Signalling regulators without a cited paper, each activates Baiap2: Diaph3 [KEGG, Wang]; Rac2, Rac3 [Wang]
10. Egr1 (Early growth response protein 1) regulates transcription of Baiap2 [JASPAR, PAZAR, ReMap, DoRothEA confidence B; PMID 20690147]
11. Phosphorylation at Ser366 by Prkaa2 [HPRD, PhosphoSite, SIGNOR, phosphoELM; PMID 19933840, 22137581]; Prkag2 [SIGNOR; PMID 19933840, 22137581]; Prkag1 [SIGNOR; PMID 19933840, 22137581]; Prkag3 [SIGNOR; PMID 19933840, 22137581]; Prkaa1 [SIGNOR; PMID 19933840, 22137581]; Prkab1 [SIGNOR; PMID 19933840, 22137581]; Prkab2 [SIGNOR; PMID 19933840, 22137581]; Mark2 [HPRD, PhosphoSite, REACH, SIGNOR, Sparser, phosphoELM; PMID 21282462]
12. Phosphorylation at Ser367 by Prkaa2 [HPRD, PhosphoSite, SIGNOR, phosphoELM; PMID 19933840, 22137581]; Prkag2 [SIGNOR; PMID 19933840, 22137581]; Prkag1 [SIGNOR; PMID 19933840, 22137581]; Prkag3 [SIGNOR; PMID 19933840, 22137581]; Prkaa1 [SIGNOR; PMID 19933840, 22137581]; Prkab1 [SIGNOR; PMID 19933840, 22137581]; Prkab2 [SIGNOR; PMID 19933840, 22137581]; Mark2 [SIGNOR; PMID 21282462]; Mark2 [HPRD, PhosphoSite, REACH, SIGNOR, Sparser, phosphoELM; PMID 21282462]
13. Binding partners, no direction known: Adgrb1 [HPRD, Lit-BM-17, SPIKE; PMID 10343108, 16713569]; Baiap2 [DIP, HINT, IntAct; PMID 24584464, 11696321, 14752106, 15635447, 24076653, 25416956]; Baiap2l1 [HINT, HuRI, IntAct; PMID 26496610, 33961781, 35271311]; Egfr [HINT, IntAct, Lit-BM-17; PMID 24658140, 25402006, 31980649, 24189400]; Eps8 [DIP, HINT, HPRD, IntAct, Lit-BM-17, SPIKE; PMID 19564905, 24584464, 15289329, 33961781, 16189514, 24076653, 25416956, 25814554, 26186194, 16713569]; Erg28 [HPRD, SPIKE; PMID 16169070, 16713569]; Lin7a [HPRD, SPIKE; PMID 14596909, 16713569]; Lin7b [HPRD, SPIKE; PMID 14596909, 16713569]; Nckipsd [HINT, HPRD, IntAct, SPIKE; PMID 19460367, 33961781, 16189514, 16713569]; Pbx2 [HPRD, SPIKE; PMID 14667819, 16713569]; Shank1 [BioGRID, HPRD, LMPID, Lit-BM-17, SPIKE; PMID 15255944, 12504591, 16713569]; Shank2 [HPRD, SPIKE; PMID 12504591, 16713569]; Wasl [HINT, Lit-BM-17; PMID 26496610, 21988832]; Ywhae [HINT, IntAct; PMID 35271311, 36931259]; Ywhag [DOMINO, HINT, HPRD, IntAct, SPIKE; PMID 15324660, 17353931, 33961781, 35271311, 36931259, 17145710]; Ywhaz [HINT, IntAct; PMID 19933840, 33961781, 35271311, 36931259]